Organism: Bacillus thermotolerans. Proteins placed by automatic annotation (unreviewed entries).

Sub-pathway: phenylpyruvate from prephenate
Step 1 of 1: prephenate dehydratase (EC 4.2.1.51). Genes: pheA (QY95_01664, A0A0F5HNE3)
  prephenate + H(+) = 3-phenylpyruvate + CO2 + H2O [RHEA:21648]

Pathway: L-phenylalanine biosynthesis (amino-acid biosynthesis) in Bacillus thermotolerans.
